Glycolysis in Halorhabdus tiamatea SARL4B

Genome GCF_000470655.1 (Euryarchaeota); 10 of 18 orthologous groups present.

- Pgi, Glucose-6-phosphate isomerase (COG0166; EC 5.3.1.9): HTIA_RS10340 (WP_008523962.1, 430 aa)
- RbsK, 6-phosphofructokinase, ribokinase family (COG0524; EC 2.7.1.11): HTIA_RS01125 (WP_008525042.1, 311 aa), HTIA_RS02205 (WP_008524365.1, 307 aa), HTIA_RS04540 (WP_008525805.1, 317 aa), HTIA_RS05190 (WP_008526863.1, 317 aa), HTIA_RS05265 (WP_008523898.1, 306 aa), HTIA_RS05300 (WP_008523891.1, 317 aa), HTIA_RS09740 (WP_008526534.1, 321 aa)
- Fba, Fructose bisphosphate aldolase, class II (COG0191; EC 4.1.2.13): HTIA_RS01995 (WP_008527476.1, 335 aa)
- FbaB, Fructose bisphosphate aldolase, class IA (COG1830; EC 4.1.2.13): HTIA_RS05435 (WP_008528319.1, 264 aa)
- TpiA, Triosephosphate isomerase (COG0149; EC 5.3.1.1): HTIA_RS02660 (WP_008527314.1, 215 aa), HTIA_RS03550 (WP_008523523.1, 228 aa)
- GapA, Glyceraldehyde-3-phosphate dehydrogenase (COG0057; EC 1.2.1.12): HTIA_RS11470 (WP_008523559.1, 336 aa)
- Pgk, 3-phosphoglycerate kinase (COG0126; EC 2.7.2.3): HTIA_RS11475 (WP_008523558.1, 407 aa)
- GpmI, Phosphoglycerate mutase, BPG-independent (COG0696; EC 5.4.2.12): HTIA_RS07235 (WP_008525860.1, 505 aa)
- Eno, Enolase (COG0148; EC 4.2.1.11): HTIA_RS11260 (WP_008523734.1, 399 aa)
- PykF, Pyruvate kinase (COG0469; EC 2.7.1.40): HTIA_RS07720 (WP_008527690.1, 582 aa)
Not found in this genome: Glk (COG0837), Hxk (COG5026), OxdD (COG2140), PfkA (COG0205), Pfk2 (COG4809), Fba1 (COG3588), GpmA (COG0588), ApgM (COG3635)
